MapMan bin: Protein homeostasis > proteolysis > metallopeptidase activities > M16-class metallopeptidase activities
Species: Beta vulgaris subsp. vulgaris
Database: MapMan bin assignment (MapMan store resource 534)
Identifier: 19.4.5.4
Parent bin: Protein homeostasis > proteolysis > metallopeptidase activities
Child terms with annotated genes: Protein homeostasis > proteolysis > metallopeptidase activities > M16-class metallopeptidase activities > peptidase (PQQL-like) (2); Protein homeostasis > proteolysis > metallopeptidase activities > M16-class metallopeptidase activities > peptidase (Nardilysin-like) (2)

Protein homeostasis > proteolysis > metallopeptidase activities > M16-class metallopeptidase activities > peptidase (PQQL-like) (2):
bv8_197980_kyex, bv_007950_nhqh

Protein homeostasis > proteolysis > metallopeptidase activities > M16-class metallopeptidase activities > peptidase (Nardilysin-like) (2):
bv3_061500_xdsj, bv7_175780_nahy
